Organism: Paenibacillus lutimineralis. Proteins placed by automatic annotation (unreviewed entries).

Sub-pathway: (S)-lactate from pyruvate
Step 1 of 1: L-lactate dehydrogenase (EC 1.1.1.27). Genes: ldh (EI981_11680, A0A3S9UXK0)
  (S)-lactate + NAD(+) = pyruvate + NADH + H(+) [RHEA:23444]

Pathway: pyruvate fermentation to lactate (fermentation) in Paenibacillus lutimineralis.
